L-cysteine biosynthesis in Fontimonas thermophila

Class: Amino-acid biosynthesis. Proteins placed by automatic annotation (unreviewed entries).

Sub-pathway: L-cysteine from L-serine
Step 2 of 2: cysteine synthase (EC 2.5.1.47). Genes: SAMN04488120_11321 (A0A1I2K6D6)
  O-acetyl-L-serine + hydrogen sulfide = L-cysteine + acetate [RHEA:14829]
